MapMan bin: Protein homeostasis > ubiquitin-proteasome system > ubiquitin-fold protein deconjugation > RUB deconjugation > COP9 signalosome complex > component CSN1
Species: Cucumis sativus
Database: MapMan bin assignment (MapMan store resource 536)
Identifier: 19.2.3.3.1.1
Parent bin: Protein homeostasis > ubiquitin-proteasome system > ubiquitin-fold protein deconjugation > RUB deconjugation > COP9 signalosome complex

Genes assigned to this bin (1):
- csav3_3g009220
